Riboflavin biosynthesis in Thalictrum thalictroides

Class: Cofactor biosynthesis. Proteins placed by automatic annotation (unreviewed entries).

Sub-pathway: 5-amino-6-(D-ribitylamino)uracil from GTP
Step 1 of 4: GTP cyclohydrolase II (EC 3.5.4.25). Genes: FRX31_028684 (A0A7J6V9L0), FRX31_024886 (A0A7J6VKS8)
  GTP + 4 H2O = 2,5-diamino-6-hydroxy-4-(5-phosphoribosylamino)-pyrimidine + formate + 2 phosphate + 3 H(+) [RHEA:23704]
Step 3 of 4. Genes: FRX31_020138 (A0A7J6W187)
  5-amino-6-(5-phospho-D-ribosylamino)uracil + H2O = 5,6-diaminouracil + D-ribose 5-phosphate [RHEA:55020]
  2,5-diamino-6-hydroxy-4-(5-phosphoribosylamino)-pyrimidine + H2O = 2,5,6-triamino-4-hydroxypyrimidine + D-ribose 5-phosphate [RHEA:23436]

Sub-pathway: riboflavin from 2-hydroxy-3-oxobutyl phosphate and 5-amino-6-(D-ribitylamino)uracil
Step 1 of 2: 6,7-dimethyl-8-ribityllumazine synthase (EC 2.5.1.78). Genes: FRX31_009297 (A0A7J6WUL7)
  (2S)-2-hydroxy-3-oxobutyl phosphate + 5-amino-6-(D-ribitylamino)uracil = 6,7-dimethyl-8-(1-D-ribityl)lumazine + phosphate + 2 H2O + H(+) [RHEA:26152]

Not placed at a step:
Other members. Genes: FRX31_027083 (A0A7J6VE04), FRX31_019517 (A0A7J6W0J4), FRX31_008821 (A0A7J6WVZ2)
